A KEGG organism pathway
Organism: Streptomyces fagopyri (Prokaryotes > Bacteria > Actinomycetota > Streptomyces)
Genes are placed on KEGG's reference pathway by orthology. The organism may not use every step.
Only part of this genome's gene assignments is listed here.

Reactions:
* Daidzin => Daidzein. Daidzin + H2O <=> Daidzein + beta-D-Glucose (R13051, EC 3.2.1.21). Catalysed by beta-glucosidase: GFH48_13295, GFH48_27675; beta-glucosidase: GFH48_05575, GFH48_25595.
* Genistin => Genistein. Genistin + H2O <=> Genistein + beta-D-Glucose (R13052, EC 3.2.1.21). Catalysed by beta-glucosidase: GFH48_13295, GFH48_27675; beta-glucosidase: GFH48_05575, GFH48_25595.
* Isoquercitrin => Quercetin. Isoquercitrin + H2O <=> Quercetin + beta-D-Glucose (R13065, EC 3.2.1.21). Catalysed by beta-glucosidase: GFH48_13295, GFH48_27675; beta-glucosidase: GFH48_05575, GFH48_25595.
* Naringenin 7-O-beta-D-glucoside => Naringenin. Naringenin 7-O-beta-D-glucoside + H2O <=> Naringenin + beta-D-Glucose (R13081, EC 3.2.1.21). Catalysed by beta-glucosidase: GFH48_13295, GFH48_27675; beta-glucosidase: GFH48_05575, GFH48_25595.

The pathway described above: Degradation of flavonoids - Streptomyces fagopyri
KEGG pathway sfy00946
Class: Metabolism > Biosynthesis of other secondary metabolites

Flavonoids are polyphenolic compounds with the C6-C3-C6 skeleton structure. Natural flavonoids, including their O-glycoside and C-glycoside forms, are synthesized as plant secondary metabolites and thus ubiquitously found in foods of plant origin. Because of the potential health benefits of dietary flavonoids, there has been much interest in characterizing the involvement of gut microbiome and identifying key metabolites and their interactions. For example, equol metabolized from soy products is known to have estrogenic activity.
